Organism: Pachysolen tannophilus NRRL Y-2460. Proteins placed by automatic annotation (unreviewed entries).

Member: very-long-chain (3R)-3-hydroxyacyl-CoA dehydratase (EC 4.2.1.134). Genes: PACTADRAFT_77606 (A0A1E4TNB7), PACTADRAFT_3847 (A0A1E4TTA4)
  a very-long-chain (3R)-3-hydroxyacyl-CoA = a very-long-chain (2E)-enoyl-CoA + H2O [RHEA:45812]
Member: very-long-chain 3-oxoacyl-CoA reductase (EC 1.1.1.330). Genes: PACTADRAFT_62235 (A0A1E4TNR3)
  a very-long-chain (3R)-3-hydroxyacyl-CoA + NADP(+) = a very-long-chain 3-oxoacyl-CoA + NADPH + H(+) [RHEA:48680]

Pathway: fatty acid biosynthesis (lipid metabolism) in Pachysolen tannophilus NRRL Y-2460.
